Type II secretion/Type IV pili in Haliscomenobacter hydrossis DSM 1100

Genome GCF_000212735.1 (Bacteroidota); 2 of 27 orthologous groups present.

- PilF, Type IV pilus assembly pilotin PilF, contains TPR repeats (COG3063): HALHY_RS08650 (WP_013764166.1, 550 aa), HALHY_RS09460 (WP_013764321.1, 998 aa), HALHY_RS15130 (WP_013765415.1, 563 aa), HALHY_RS16125 (WP_013765608.1, 640 aa), HALHY_RS16435 (WP_013765670.1, 361 aa), HALHY_RS22150 (WP_013766799.1, 371 aa), HALHY_RS23125 (WP_013766986.1, 1163 aa), HALHY_RS36570 (WP_013767960.1, 951 aa)
- PilJ, PilJ domain of type IV pilus chemoreceptor PilJ (COG6004): HALHY_RS21315 (WP_013766635.1, 605 aa)
Not found in this genome: EpsS (COG6003), FimT (COG4970), GspC (COG3031), GspD (COG1450), GspE (COG2804), GspF (COG1459), GspL (COG4972), GspM (COG3166), GspN (COG6001), GspO (COG1989), GspO (COG2165), GspS (COG6002), ComE (COG4796), PulJ (COG4795), PilO (COG3167), FimV (COG3170), PilA (COG4969), PilE (COG4968), PilT (COG2805), PilV (COG4967), PilW (COG4966), PilX (COG4726), PilY1 (COG3419), PilX2 (COG6006), PilY2 (COG6005)
